19 > 3 > 2 > 2
Solanum tuberosum, MapMan bin assignment (Mercator4 v7, UniTato)

Identifier: 19.3.2.2
Parent bin: Protein homeostasis > proteolysis > serine peptidase activities
Child terms with annotated genes: 19 > 3 > 2 > 2 > 1 (18); 19 > 3 > 2 > 2 > 2 (6); 19 > 3 > 2 > 2 > 3 (6)

19 > 3 > 2 > 2 > 1 (18):
Soltu.DM.01G009300 Soltu.DM.01G009310 Soltu.DM.01G026660 Soltu.DM.01G026670 Soltu.DM.01G026680 Soltu.DM.01G026690 Soltu.DM.01G026700 Soltu.DM.01G044100 Soltu.DM.02G001540 Soltu.DM.02G018100 Soltu.DM.02G030930 Soltu.DM.03G032620 Soltu.DM.04G010370 Soltu.DM.04G025870 Soltu.DM.06G024820 Soltu.DM.07G000730 Soltu.DM.07G001080 Soltu.DM.12G001800

19 > 3 > 2 > 2 > 2 (6):
- Soltu.DM.03G003780
- Soltu.DM.11G021010
- Soltu.DM.02G027230
- Soltu.DM.07G000310
- Soltu.DM.09G002760
- Soltu.DM.11G021000

19 > 3 > 2 > 2 > 3 (6):
Soltu.DM.05G017800, Soltu.DM.06G006740, Soltu.DM.06G030230, Soltu.DM.11G004440, Soltu.DM.11G020610, Sotub05g018840
